Organism: Rattus norvegicus (translated from human by orthology)
Evidence: text mining, prediction, high-throughput screens or automatic expansion of pathway diagrams; not curated as such by hand

Text-mined or predicted regulation:
- Transcription factors without a cited paper, each regulates transcription of [this gene product]: A0A8I5ZMQ8, Ets1, Fos, Mitf, Tfap2c [PAZAR, DoRothEA confidence D]; E2f4 [ARACNe-GTEx, PAZAR, DoRothEA confidence D]; Esr1 [HOCOMOCO, JASPAR, PAZAR, DoRothEA confidence C]; Klf1 [ReMap, DoRothEA confidence D]; Tp53 [PAZAR, ReMap, DoRothEA confidence B]

Target: Micall1
Identifier: A0A8I5YBZ3